A KEGG organism pathway
Organism: Finegoldia magna (Prokaryotes > Bacteria > other Bacillota > Finegoldia)
Derived from the reference map by orthology, which does not show that the pathway is active here.

Genes
FMG_1186: 5-formyltetrahydrofolate cyclo-ligase [K01934; EC 6.3.3.2]
FMG_0268: dihydrofolate reductase [K00287; EC 1.5.1.3]
FMG_0855: serine hydroxymethyltransferase [K00600; EC 2.1.2.1]

The pathway described above: Folate transport and metabolism - Finegoldia magna
KEGG pathway fma04981
Class: Organismal Systems > Digestive system
